ecModel_batch_improved (Yeast-Species-GEMs, ec_Zygosaccharomyces_rouxii_GEM): Biosynthesis of secondary metabolites (part 6 of 6)
Organism: Zygosaccharomyces rouxii
869 reactions and 245 genes.

742. TAG lipase (1-18:0, 2-18:1, 3-18:1), lipid particle (No3) (r_3291No3)
   0.00015579 prot_C5DSL5 [cytoplasm] + pmet_r_3291 [lipid particle] -> H+ [lipid particle] + oleate [lipid particle] + diglyceride (1-18:0, 2-18:1) [lipid particle]
   Genes: C5DSL5_ZYGRC

743. TAG lipase (1-18:1, 2-18:1, 3-16:0), lipid particle (arm) (arm_r_3292)
   triglyceride (1-18:1, 2-18:1, 3-16:0) + H2O -> pmet_r_3292  (lipid particle)
   Genes: C5DXZ7_ZYGRC or C5E0P4_ZYGRC or C5DSL5_ZYGRC

744. TAG lipase (1-18:1, 2-18:1, 3-16:0), lipid particle (No1) (r_3292No1)
   0.00015579 prot_C5DXZ7 [cytoplasm] + pmet_r_3292 [lipid particle] -> H+ [lipid particle] + palmitate [lipid particle] + diglyceride (1-18:1, 2-18:1) [lipid particle]
   Genes: C5DXZ7_ZYGRC

745. TAG lipase (1-18:1, 2-18:1, 3-16:0), lipid particle (No2) (r_3292No2)
   0.00015579 prot_C5E0P4 [cytoplasm] + pmet_r_3292 [lipid particle] -> H+ [lipid particle] + palmitate [lipid particle] + diglyceride (1-18:1, 2-18:1) [lipid particle]
   Genes: C5E0P4_ZYGRC

746. TAG lipase (1-18:1, 2-18:1, 3-16:0), lipid particle (No3) (r_3292No3)
   0.00015579 prot_C5DSL5 [cytoplasm] + pmet_r_3292 [lipid particle] -> H+ [lipid particle] + palmitate [lipid particle] + diglyceride (1-18:1, 2-18:1) [lipid particle]
   Genes: C5DSL5_ZYGRC

747. TAG lipase (1-18:1, 2-18:1, 3-16:1), lipid particle (arm) (arm_r_3293)
   triglyceride (1-18:1, 2-18:1, 3-16:1) + H2O -> pmet_r_3293  (lipid particle)
   Genes: C5DXZ7_ZYGRC or C5E0P4_ZYGRC or C5DSL5_ZYGRC

748. TAG lipase (1-18:1, 2-18:1, 3-16:1), lipid particle (No1) (r_3293No1)
   0.00015579 prot_C5DXZ7 [cytoplasm] + pmet_r_3293 [lipid particle] -> H+ [lipid particle] + palmitoleate [lipid particle] + diglyceride (1-18:1, 2-18:1) [lipid particle]
   Genes: C5DXZ7_ZYGRC

749. TAG lipase (1-18:1, 2-18:1, 3-16:1), lipid particle (No2) (r_3293No2)
   0.00015579 prot_C5E0P4 [cytoplasm] + pmet_r_3293 [lipid particle] -> H+ [lipid particle] + palmitoleate [lipid particle] + diglyceride (1-18:1, 2-18:1) [lipid particle]
   Genes: C5E0P4_ZYGRC

750. TAG lipase (1-18:1, 2-18:1, 3-16:1), lipid particle (No3) (r_3293No3)
   0.00015579 prot_C5DSL5 [cytoplasm] + pmet_r_3293 [lipid particle] -> H+ [lipid particle] + palmitoleate [lipid particle] + diglyceride (1-18:1, 2-18:1) [lipid particle]
   Genes: C5DSL5_ZYGRC

751. TAG lipase (1-18:1, 2-18:1, 3-18:0), lipid particle (arm) (arm_r_3294)
   triglyceride (1-18:1, 2-18:1, 3-18:0) + H2O -> pmet_r_3294  (lipid particle)
   Genes: C5DXZ7_ZYGRC or C5E0P4_ZYGRC or C5DSL5_ZYGRC

752. TAG lipase (1-18:1, 2-18:1, 3-18:0), lipid particle (No1) (r_3294No1)
   0.00015579 prot_C5DXZ7 [cytoplasm] + pmet_r_3294 [lipid particle] -> H+ [lipid particle] + stearate [lipid particle] + diglyceride (1-18:1, 2-18:1) [lipid particle]
   Genes: C5DXZ7_ZYGRC

753. TAG lipase (1-18:1, 2-18:1, 3-18:0), lipid particle (No2) (r_3294No2)
   0.00015579 prot_C5E0P4 [cytoplasm] + pmet_r_3294 [lipid particle] -> H+ [lipid particle] + stearate [lipid particle] + diglyceride (1-18:1, 2-18:1) [lipid particle]
   Genes: C5E0P4_ZYGRC

754. TAG lipase (1-18:1, 2-18:1, 3-18:0), lipid particle (No3) (r_3294No3)
   0.00015579 prot_C5DSL5 [cytoplasm] + pmet_r_3294 [lipid particle] -> H+ [lipid particle] + stearate [lipid particle] + diglyceride (1-18:1, 2-18:1) [lipid particle]
   Genes: C5DSL5_ZYGRC

755. TAG lipase (1-18:1, 2-18:1, 3-18:1), lipid particle (arm) (arm_r_3295)
   triglyceride (1-18:1, 2-18:1, 3-18:1) + H2O -> pmet_r_3295  (lipid particle)
   Genes: C5DXZ7_ZYGRC or C5E0P4_ZYGRC or C5DSL5_ZYGRC

756. TAG lipase (1-18:1, 2-18:1, 3-18:1), lipid particle (No1) (r_3295No1)
   0.00015579 prot_C5DXZ7 [cytoplasm] + pmet_r_3295 [lipid particle] -> H+ [lipid particle] + oleate [lipid particle] + diglyceride (1-18:1, 2-18:1) [lipid particle]
   Genes: C5DXZ7_ZYGRC

757. TAG lipase (1-18:1, 2-18:1, 3-18:1), lipid particle (No2) (r_3295No2)
   0.00015579 prot_C5E0P4 [cytoplasm] + pmet_r_3295 [lipid particle] -> H+ [lipid particle] + oleate [lipid particle] + diglyceride (1-18:1, 2-18:1) [lipid particle]
   Genes: C5E0P4_ZYGRC

758. TAG lipase (1-18:1, 2-18:1, 3-18:1), lipid particle (No3) (r_3295No3)
   0.00015579 prot_C5DSL5 [cytoplasm] + pmet_r_3295 [lipid particle] -> H+ [lipid particle] + oleate [lipid particle] + diglyceride (1-18:1, 2-18:1) [lipid particle]
   Genes: C5DSL5_ZYGRC

759. PC phospholipase A2 (1-16:0, 2-16:1), lipid particle (No1) (r_3316No1)
   H2O [lipid particle] + phosphatidylcholine (1-16:0, 2-16:1) [lipid particle] + 0.00015579 prot_C5E0P4 [cytoplasm] -> H+ [lipid particle] + palmitoleate [lipid particle] + 1-acylglycerophosphocholine (16:0) [lipid particle]
   Genes: C5E0P4_ZYGRC

760. PC phospholipase A2 (1-16:1, 2-16:1), lipid particle (No1) (r_3317No1)
   H2O [lipid particle] + phosphatidylcholine (1-16:1, 2-16:1) [lipid particle] + 0.00015579 prot_C5E0P4 [cytoplasm] -> H+ [lipid particle] + palmitoleate [lipid particle] + 1-acylglycerophosphocholine (16:1) [lipid particle]
   Genes: C5E0P4_ZYGRC

761. PC phospholipase A2 (1-18:0, 2-16:1), lipid particle (No1) (r_3318No1)
   H2O [lipid particle] + phosphatidylcholine (1-18:0, 2-16:1) [lipid particle] + 0.00015579 prot_C5E0P4 [cytoplasm] -> H+ [lipid particle] + palmitoleate [lipid particle] + 1-acylglycerophosphocholine (18:0) [lipid particle]
   Genes: C5E0P4_ZYGRC

762. PC phospholipase A2 (1-18:1, 2-16:1), lipid particle (No1) (r_3319No1)
   H2O [lipid particle] + phosphatidylcholine (1-18:1, 2-16:1) [lipid particle] + 0.00015579 prot_C5E0P4 [cytoplasm] -> H+ [lipid particle] + palmitoleate [lipid particle] + 1-acylglycerophosphocholine (18:1) [lipid particle]
   Genes: C5E0P4_ZYGRC

763. PC phospholipase A2 (1-16:0, 2-18:1), lipid particle (No1) (r_3320No1)
   H2O [lipid particle] + phosphatidylcholine (1-16:0, 2-18:1) [lipid particle] + 0.00015579 prot_C5E0P4 [cytoplasm] -> H+ [lipid particle] + oleate [lipid particle] + 1-acylglycerophosphocholine (16:0) [lipid particle]
   Genes: C5E0P4_ZYGRC

764. PC phospholipase A2 (1-16:1, 2-18:1), lipid particle (No1) (r_3321No1)
   H2O [lipid particle] + phosphatidylcholine (1-16:1, 2-18:1) [lipid particle] + 0.00015579 prot_C5E0P4 [cytoplasm] -> H+ [lipid particle] + oleate [lipid particle] + 1-acylglycerophosphocholine (16:1) [lipid particle]
   Genes: C5E0P4_ZYGRC

765. PC phospholipase A2 (1-18:0, 2-18:1), lipid particle (No1) (r_3322No1)
   H2O [lipid particle] + phosphatidylcholine (1-18:0, 2-18:1) [lipid particle] + 0.00015579 prot_C5E0P4 [cytoplasm] -> H+ [lipid particle] + oleate [lipid particle] + 1-acylglycerophosphocholine (18:0) [lipid particle]
   Genes: C5E0P4_ZYGRC

766. PC phospholipase A2 (1-18:1, 2-18:1), lipid particle (No1) (r_3323No1)
   H2O [lipid particle] + phosphatidylcholine (1-18:1, 2-18:1) [lipid particle] + 0.00015579 prot_C5E0P4 [cytoplasm] -> H+ [lipid particle] + oleate [lipid particle] + 1-acylglycerophosphocholine (18:1) [lipid particle]
   Genes: C5E0P4_ZYGRC

767. PE phospholipase A2 (1-16:0, 2-16:1), lipid particle (No1) (r_3324No1)
   H2O [lipid particle] + phosphatidylethanolamine (1-16:0, 2-16:1) [lipid particle] + 0.00015579 prot_C5E0P4 [cytoplasm] -> H+ [lipid particle] + palmitoleate [lipid particle] + 1-acylglycerophosphoethanolamine (16:0) [lipid particle]
   Genes: C5E0P4_ZYGRC

768. PE phospholipase A2 (1-16:1, 2-16:1), lipid particle (No1) (r_3325No1)
   H2O [lipid particle] + phosphatidylethanolamine (1-16:1, 2-16:1) [lipid particle] + 0.00015579 prot_C5E0P4 [cytoplasm] -> H+ [lipid particle] + palmitoleate [lipid particle] + 1-acylglycerophosphoethanolamine (16:1) [lipid particle]
   Genes: C5E0P4_ZYGRC

769. PE phospholipase A2 (1-18:0, 2-16:1), lipid particle (No1) (r_3326No1)
   H2O [lipid particle] + phosphatidylethanolamine (1-18:0, 2-16:1) [lipid particle] + 0.00015579 prot_C5E0P4 [cytoplasm] -> H+ [lipid particle] + palmitoleate [lipid particle] + 1-acylglycerophosphoethanolamine (18:0) [lipid particle]
   Genes: C5E0P4_ZYGRC

770. PE phospholipase A2 (1-18:1, 2-16:1), lipid particle (No1) (r_3327No1)
   H2O [lipid particle] + phosphatidylethanolamine (1-18:1, 2-16:1) [lipid particle] + 0.00015579 prot_C5E0P4 [cytoplasm] -> H+ [lipid particle] + palmitoleate [lipid particle] + 1-acylglycerophosphoethanolamine (18:1) [lipid particle]
   Genes: C5E0P4_ZYGRC

771. PE phospholipase A2 (1-16:0, 2-18:1), lipid particle (No1) (r_3328No1)
   H2O [lipid particle] + phosphatidylethanolamine (1-16:0, 2-18:1) [lipid particle] + 0.00015579 prot_C5E0P4 [cytoplasm] -> H+ [lipid particle] + oleate [lipid particle] + 1-acylglycerophosphoethanolamine (16:0) [lipid particle]
   Genes: C5E0P4_ZYGRC

772. PE phospholipase A2 (1-16:1, 2-18:1), lipid particle (No1) (r_3329No1)
   H2O [lipid particle] + phosphatidylethanolamine (1-16:1, 2-18:1) [lipid particle] + 0.00015579 prot_C5E0P4 [cytoplasm] -> H+ [lipid particle] + oleate [lipid particle] + 1-acylglycerophosphoethanolamine (16:1) [lipid particle]
   Genes: C5E0P4_ZYGRC

773. PE phospholipase A2 (1-18:0, 2-18:1), lipid particle (No1) (r_3330No1)
   H2O [lipid particle] + phosphatidylethanolamine (1-18:0, 2-18:1) [lipid particle] + 0.00015579 prot_C5E0P4 [cytoplasm] -> H+ [lipid particle] + oleate [lipid particle] + 1-acylglycerophosphoethanolamine (18:0) [lipid particle]
   Genes: C5E0P4_ZYGRC

774. PE phospholipase A2 (1-18:1, 2-18:1), lipid particle (No1) (r_3331No1)
   H2O [lipid particle] + phosphatidylethanolamine (1-18:1, 2-18:1) [lipid particle] + 0.00015579 prot_C5E0P4 [cytoplasm] -> H+ [lipid particle] + oleate [lipid particle] + 1-acylglycerophosphoethanolamine (18:1) [lipid particle]
   Genes: C5E0P4_ZYGRC

775. isocitrate lyase (r_0662), EC 4.1.3.1, 4.1.3.30
   isocitrate -> glyoxylate + succinate  (cytoplasm)
   Genes: C5DTG2_ZYGRC

776. UDPglucose 4-epimerase (r_1070), EC 5.1.3.2, 5.1.3.3
   UDP-D-glucose -> UDP-D-galactose  (cytoplasm)
   Genes: C5DPK8_ZYGRC

777. UDPglucose 4-epimerase (reversible) (r_1070_REV), EC 5.1.3.2, 5.1.3.3
   UDP-D-galactose -> UDP-D-glucose  (cytoplasm)
   Genes: C5DPK8_ZYGRC

778. trans-2-enoyl-CoA reductase (n-C14:0CoA) (r_2175), EC 1.3.1.93
   H+ + NADPH + trans-tetradec-2-enoyl-CoA -> myristoyl-CoA + NADP(+)  (endoplasmic reticulum membrane)
   Genes: C5DPP5_ZYGRC

779. trans-2-enoyl-CoA reductase (n-C16:0CoA) (r_2176), EC 1.3.1.93
   H+ + NADPH + trans-hexadec-2-enoyl-CoA -> palmitoyl-CoA + NADP(+)  (endoplasmic reticulum membrane)
   Genes: C5DPP5_ZYGRC

780. glycerol-3-phosphate acyltransferase (16:0), ER membrane (r_2308), EC 2.3.1.15, 2.3.1.42
   palmitoyl-CoA + glycerol 3-phosphate -> CoA + 1-acyl-sn-glycerol 3-phosphate (16:0)  (endoplasmic reticulum membrane)
   Genes: C5E052_ZYGRC or C5DSC3_ZYGRC

781. 1-acyl-sn-glycerol-3-phosphate acyltransferase (1-16:0, 2-16:1), ER membrane (r_2332), EC 2.3.1.23, 2.3.1.51
   palmitoleoyl-CoA(4-) + 1-acyl-sn-glycerol 3-phosphate (16:0) -> CoA + phosphatidate (1-16:0, 2-16:1)  (endoplasmic reticulum membrane)
   Genes: C5DWE7_ZYGRC

782. 1-acyl-sn-glycerol-3-phosphate acyltransferase (1-16:0, 2-18:1), ER membrane (arm) (arm_r_2333)
   oleoyl-CoA + 1-acyl-sn-glycerol 3-phosphate (16:0) -> pmet_r_2333  (endoplasmic reticulum membrane)
   Genes: C5DRC3_ZYGRC or C5DWE7_ZYGRC

783. 1-acyl-sn-glycerol-3-phosphate acyltransferase (1-16:0, 2-18:1), ER membrane (No1) (r_2333No1)
   pmet_r_2333 [endoplasmic reticulum membrane] + 0.0037037 prot_C5DRC3 [cytoplasm] -> CoA [endoplasmic reticulum membrane] + phosphatidate (1-16:0, 2-18:1) [endoplasmic reticulum membrane]
   Genes: C5DRC3_ZYGRC

784. 1-acyl-sn-glycerol-3-phosphate acyltransferase (1-16:0, 2-18:1), ER membrane (No2) (r_2333No2)
   pmet_r_2333 [endoplasmic reticulum membrane] + 0.0037037 prot_C5DWE7 [cytoplasm] -> CoA [endoplasmic reticulum membrane] + phosphatidate (1-16:0, 2-18:1) [endoplasmic reticulum membrane]
   Genes: C5DWE7_ZYGRC

785. dihydroxyacetone phosphate acyltransferase (16:0), ER membrane (r_2312), EC 2.3.1.15, 2.3.1.42
   palmitoyl-CoA + dihydroxyacetone phosphate -> CoA + acylglycerone phosphate (16:0)  (endoplasmic reticulum membrane)
   Genes: C5E052_ZYGRC or C5DSC3_ZYGRC

786. trans-2-enoyl-CoA reductase (n-C18:0CoA) (r_2177), EC 1.3.1.93
   H+ + NADPH + trans-octadec-2-enoyl-CoA -> stearoyl-CoA + NADP(+)  (endoplasmic reticulum membrane)
   Genes: C5DPP5_ZYGRC

787. glycerol-3-phosphate acyltransferase (18:0), ER membrane (r_2310), EC 2.3.1.15, 2.3.1.42
   stearoyl-CoA + glycerol 3-phosphate -> CoA + 1-acyl-sn-glycerol 3-phosphate (18:0)  (endoplasmic reticulum membrane)
   Genes: C5E052_ZYGRC or C5DSC3_ZYGRC

788. 1-acyl-sn-glycerol-3-phosphate acyltransferase (1-18:0, 2-16:1), ER membrane (r_2336), EC 2.3.1.23, 2.3.1.51
   palmitoleoyl-CoA(4-) + 1-acyl-sn-glycerol 3-phosphate (18:0) -> CoA + phosphatidate (1-18:0, 2-16:1)  (endoplasmic reticulum membrane)
   Genes: C5DWE7_ZYGRC

789. 1-acyl-sn-glycerol-3-phosphate acyltransferase (1-18:0, 2-18:1), ER membrane (arm) (arm_r_2337)
   oleoyl-CoA + 1-acyl-sn-glycerol 3-phosphate (18:0) -> pmet_r_2337  (endoplasmic reticulum membrane)
   Genes: C5DRC3_ZYGRC or C5DWE7_ZYGRC

790. 1-acyl-sn-glycerol-3-phosphate acyltransferase (1-18:0, 2-18:1), ER membrane (No1) (r_2337No1)
   0.0037037 prot_C5DRC3 [cytoplasm] + pmet_r_2337 [endoplasmic reticulum membrane] -> CoA [endoplasmic reticulum membrane] + phosphatidate (1-18:0, 2-18:1) [endoplasmic reticulum membrane]
   Genes: C5DRC3_ZYGRC

791. 1-acyl-sn-glycerol-3-phosphate acyltransferase (1-18:0, 2-18:1), ER membrane (No2) (r_2337No2)
   0.0037037 prot_C5DWE7 [cytoplasm] + pmet_r_2337 [endoplasmic reticulum membrane] -> CoA [endoplasmic reticulum membrane] + phosphatidate (1-18:0, 2-18:1) [endoplasmic reticulum membrane]
   Genes: C5DWE7_ZYGRC

792. dihydroxyacetone phosphate acyltransferase (18:0), ER membrane (r_2314), EC 2.3.1.15, 2.3.1.42
   stearoyl-CoA + dihydroxyacetone phosphate -> CoA + acylglycerone phosphate (18:0)  (endoplasmic reticulum membrane)
   Genes: C5E052_ZYGRC or C5DSC3_ZYGRC

793. elongase II or III (3-oxoicosanoyl-CoA) (No1) (r_2157No1)
   malonyl-CoA [endoplasmic reticulum membrane] + H+ [endoplasmic reticulum membrane] + stearoyl-CoA [endoplasmic reticulum membrane] + 3.8052e-05 prot_C5DRC9 [cytoplasm] -> CO2 [endoplasmic reticulum membrane] + CoA [endoplasmic reticulum membrane] + 3-oxoicosanoyl-CoA [endoplasmic reticulum membrane]
   Genes: C5DRC9_ZYGRC

794. trans-2-enoyl-CoA reductase (n-C20:0CoA) (r_2178), EC 1.3.1.93
   H+ + NADPH + trans-icos-2-enoyl-CoA -> icosanoyl-CoA + NADP(+)  (endoplasmic reticulum membrane)
   Genes: C5DPP5_ZYGRC

795. elongase II or III (3-oxodocosanoyl-CoA) (No1) (r_2158No1)
   malonyl-CoA [endoplasmic reticulum membrane] + H+ [endoplasmic reticulum membrane] + icosanoyl-CoA [endoplasmic reticulum membrane] + 3.8052e-05 prot_C5DRC9 [cytoplasm] -> CO2 [endoplasmic reticulum membrane] + CoA [endoplasmic reticulum membrane] + 3-oxodocosanoyl-CoA [endoplasmic reticulum membrane]
   Genes: C5DRC9_ZYGRC

796. trans-2-enoyl-CoA reductase (n-C22:0CoA) (r_2179), EC 1.3.1.93
   H+ + NADPH + trans-docos-2-enoyl-CoA -> docosanoyl-CoA + NADP(+)  (endoplasmic reticulum membrane)
   Genes: C5DPP5_ZYGRC

797. elongase II or III (3-oxotetracosanoyl-CoA) (No1) (r_2159No1)
   malonyl-CoA [endoplasmic reticulum membrane] + H+ [endoplasmic reticulum membrane] + docosanoyl-CoA [endoplasmic reticulum membrane] + 3.8052e-05 prot_C5DRC9 [cytoplasm] -> CO2 [endoplasmic reticulum membrane] + CoA [endoplasmic reticulum membrane] + 3-oxotetracosanoyl-CoA [endoplasmic reticulum membrane]
   Genes: C5DRC9_ZYGRC

798. trans-2-enoyl-CoA reductase (n-C24:0CoA) (r_2180), EC 1.3.1.93
   H+ + NADPH + trans-tetracos-2-enoyl-CoA -> tetracosanoyl-CoA + NADP(+)  (endoplasmic reticulum membrane)
   Genes: C5DPP5_ZYGRC

799. elongase III (3-oxohexacosanoyl-CoA) (No1) (r_2160No1)
   malonyl-CoA [endoplasmic reticulum membrane] + H+ [endoplasmic reticulum membrane] + tetracosanoyl-CoA [endoplasmic reticulum membrane] + 3.8052e-05 prot_C5DRC9 [cytoplasm] -> CO2 [endoplasmic reticulum membrane] + CoA [endoplasmic reticulum membrane] + 3-oxohexacosanoyl-CoA [endoplasmic reticulum membrane]
   Genes: C5DRC9_ZYGRC

800. trans-2-enoyl-CoA reductase (n-C26:0CoA) (r_2181), EC 1.3.1.93
   H+ + NADPH + trans-hexacos-2-enoyl-CoA -> NADP(+) + hexacosanoyl-CoA  (endoplasmic reticulum membrane)
   Genes: C5DPP5_ZYGRC

801. CDP-diacylglycerol synthase (1-16:0, 2-16:1), mitochondrial membrane (r_2440), EC 2.7.7.41
   phosphatidate (1-16:0, 2-16:1) + CTP + H+ -> diphosphate + CDP-diacylglycerol (1-16:0, 2-16:1)  (mitochondrial membrane)
   Genes: C5DPJ6_ZYGRC

802. CDP-diacylglycerol synthase (1-16:0, 2-16:1), mitochondrial membrane (reversible) (r_2440_REV), EC 2.7.7.41
   diphosphate + CDP-diacylglycerol (1-16:0, 2-16:1) -> phosphatidate (1-16:0, 2-16:1) + CTP + H+  (mitochondrial membrane)
   Genes: C5DPJ6_ZYGRC

803. CDP-diacylglycerol synthase (1-16:1, 2-16:1), mitochondrial membrane (r_2441), EC 2.7.7.41
   CTP + H+ + phosphatidate (1-16:1, 2-16:1) -> diphosphate + CDP-diacylglycerol (1-16:1, 2-16:1)  (mitochondrial membrane)
   Genes: C5DPJ6_ZYGRC

804. CDP-diacylglycerol synthase (1-16:1, 2-16:1), mitochondrial membrane (reversible) (r_2441_REV), EC 2.7.7.41
   diphosphate + CDP-diacylglycerol (1-16:1, 2-16:1) -> CTP + H+ + phosphatidate (1-16:1, 2-16:1)  (mitochondrial membrane)
   Genes: C5DPJ6_ZYGRC

805. CDP-diacylglycerol synthase (1-18:0, 2-16:1), mitochondrial membrane (r_2442), EC 2.7.7.41
   CTP + H+ + phosphatidate (1-18:0, 2-16:1) -> diphosphate + CDP-diacylglycerol (1-18:0, 2-16:1)  (mitochondrial membrane)
   Genes: C5DPJ6_ZYGRC

806. CDP-diacylglycerol synthase (1-18:0, 2-16:1), mitochondrial membrane (reversible) (r_2442_REV), EC 2.7.7.41
   diphosphate + CDP-diacylglycerol (1-18:0, 2-16:1) -> CTP + H+ + phosphatidate (1-18:0, 2-16:1)  (mitochondrial membrane)
   Genes: C5DPJ6_ZYGRC

807. CDP-diacylglycerol synthase (1-18:1, 2-16:1), mitochondrial membrane (r_2443), EC 2.7.7.41
   CTP + H+ + phosphatidate (1-18:1, 2-16:1) -> diphosphate + CDP-diacylglycerol (1-18:1, 2-16:1)  (mitochondrial membrane)
   Genes: C5DPJ6_ZYGRC

808. CDP-diacylglycerol synthase (1-18:1, 2-16:1), mitochondrial membrane (reversible) (r_2443_REV), EC 2.7.7.41
   diphosphate + CDP-diacylglycerol (1-18:1, 2-16:1) -> CTP + H+ + phosphatidate (1-18:1, 2-16:1)  (mitochondrial membrane)
   Genes: C5DPJ6_ZYGRC

809. CDP-diacylglycerol synthase (1-16:0, 2-18:1), mitochondrial membrane (r_2444), EC 2.7.7.41
   CTP + H+ + phosphatidate (1-16:0, 2-18:1) -> diphosphate + CDP-diacylglycerol (1-16:0, 2-18:1)  (mitochondrial membrane)
   Genes: C5DPJ6_ZYGRC

810. CDP-diacylglycerol synthase (1-16:0, 2-18:1), mitochondrial membrane (reversible) (r_2444_REV), EC 2.7.7.41
   diphosphate + CDP-diacylglycerol (1-16:0, 2-18:1) -> CTP + H+ + phosphatidate (1-16:0, 2-18:1)  (mitochondrial membrane)
   Genes: C5DPJ6_ZYGRC

811. CDP-diacylglycerol synthase (1-16:1, 2-18:1), mitochondrial membrane (r_2445), EC 2.7.7.41
   CTP + H+ + phosphatidate (1-16:1, 2-18:1) -> diphosphate + CDP-diacylglycerol (1-16:1, 2-18:1)  (mitochondrial membrane)
   Genes: C5DPJ6_ZYGRC

812. CDP-diacylglycerol synthase (1-16:1, 2-18:1), mitochondrial membrane (reversible) (r_2445_REV), EC 2.7.7.41
   diphosphate + CDP-diacylglycerol (1-16:1, 2-18:1) -> CTP + H+ + phosphatidate (1-16:1, 2-18:1)  (mitochondrial membrane)
   Genes: C5DPJ6_ZYGRC

813. cis-prenyltransferase step 01 (No1) (r_0281No1)
   farnesyl diphosphate [lipid particle] + isopentenyl diphosphate [lipid particle] + 8.4175e-05 prot_C5DPM6 [cytoplasm] -> diphosphate [lipid particle] + geranylgeranyl diphosphate [lipid particle]
   Genes: C5DPM6_ZYGRC

814. cis-prenyltransferase step 02 (No1) (r_0282No1)
   geranylgeranyl diphosphate [lipid particle] + isopentenyl diphosphate [lipid particle] + 0.00081699 prot_C5DPM6 [cytoplasm] -> diphosphate [lipid particle] + pentaprenyl diphosphate [lipid particle]
   Genes: C5DPM6_ZYGRC

815. cis-prenyltransferase step 03 (No1) (r_0283No1)
   isopentenyl diphosphate [lipid particle] + pentaprenyl diphosphate [lipid particle] + 0.0075075 prot_C5DPM6 [cytoplasm] -> diphosphate [lipid particle] + hexaprenyl diphosphate [lipid particle]
   Genes: C5DPM6_ZYGRC

816. cis-prenyltransferase step 04 (No1) (r_0284No1)
   hexaprenyl diphosphate [lipid particle] + isopentenyl diphosphate [lipid particle] + 0.0075075 prot_C5DPM6 [cytoplasm] -> diphosphate [lipid particle] + heptaprenyl diphosphate [lipid particle]
   Genes: C5DPM6_ZYGRC

817. cis-prenyltransferase step 05 (No1) (r_0285No1)
   heptaprenyl diphosphate [lipid particle] + isopentenyl diphosphate [lipid particle] + 0.0075075 prot_C5DPM6 [cytoplasm] -> diphosphate [lipid particle] + octaprenyl diphosphate [lipid particle]
   Genes: C5DPM6_ZYGRC

818. cis-prenyltransferase step 06 (No1) (r_0286No1)
   isopentenyl diphosphate [lipid particle] + octaprenyl diphosphate [lipid particle] + 0.0075075 prot_C5DPM6 [cytoplasm] -> diphosphate [lipid particle] + nonaprenyl diphosphate [lipid particle]
   Genes: C5DPM6_ZYGRC

819. cis-prenyltransferase step 07 (No1) (r_0287No1)
   isopentenyl diphosphate [lipid particle] + nonaprenyl diphosphate [lipid particle] + 0.0075075 prot_C5DPM6 [cytoplasm] -> decaprenyl diphosphate [lipid particle] + diphosphate [lipid particle]
   Genes: C5DPM6_ZYGRC

820. cis-prenyltransferase step 08 (No1) (r_0288No1)
   decaprenyl diphosphate [lipid particle] + isopentenyl diphosphate [lipid particle] + 0.0075075 prot_C5DPM6 [cytoplasm] -> diphosphate [lipid particle] + undecaprenyl diphosphate [lipid particle]
   Genes: C5DPM6_ZYGRC

821. cis-prenyltransferase step 09 (No1) (r_0289No1)
   isopentenyl diphosphate [lipid particle] + undecaprenyl diphosphate [lipid particle] + 0.0075075 prot_C5DPM6 [cytoplasm] -> diphosphate [lipid particle] + dodecaprenyl diphosphate [lipid particle]
   Genes: C5DPM6_ZYGRC

822. cis-prenyltransferase step 10 (No1) (r_0290No1)
   dodecaprenyl diphosphate [lipid particle] + isopentenyl diphosphate [lipid particle] + 0.0075075 prot_C5DPM6 [cytoplasm] -> diphosphate [lipid particle] + tridecaprenyl diphosphate [lipid particle]
   Genes: C5DPM6_ZYGRC

823. cis-prenyltransferase step 11 (No1) (r_0291No1)
   isopentenyl diphosphate [lipid particle] + tridecaprenyl diphosphate [lipid particle] + 0.0075075 prot_C5DPM6 [cytoplasm] -> diphosphate [lipid particle] + tetradecaprenyl diphosphate [lipid particle]
   Genes: C5DPM6_ZYGRC

824. cis-prenyltransferase step 12 (No1) (r_0292No1)
   isopentenyl diphosphate [lipid particle] + tetradecaprenyl diphosphate [lipid particle] + 0.0075075 prot_C5DPM6 [cytoplasm] -> diphosphate [lipid particle] + pentadecaprenyl diphosphate [lipid particle]
   Genes: C5DPM6_ZYGRC

825. cis-prenyltransferase step 13 (No1) (r_0293No1)
   isopentenyl diphosphate [lipid particle] + pentadecaprenyl diphosphate [lipid particle] + 0.0075075 prot_C5DPM6 [cytoplasm] -> diphosphate [lipid particle] + hexadecaprenyl diphosphate [lipid particle]
   Genes: C5DPM6_ZYGRC

826. cis-prenyltransferase step 14 (No1) (r_0294No1)
   hexadecaprenyl diphosphate [lipid particle] + isopentenyl diphosphate [lipid particle] + 0.0075075 prot_C5DPM6 [cytoplasm] -> diphosphate [lipid particle] + heptadecaprenyl diphosphate [lipid particle]
   Genes: C5DPM6_ZYGRC

827. cis-prenyltransferase step 15 (No1) (r_0295No1)
   heptadecaprenyl diphosphate [lipid particle] + isopentenyl diphosphate [lipid particle] + 0.0075075 prot_C5DPM6 [cytoplasm] -> diphosphate [lipid particle] + octadecaprenyl diphosphate [lipid particle]
   Genes: C5DPM6_ZYGRC

828. cis-prenyltransferase step 16 (No1) (r_0296No1)
   isopentenyl diphosphate [lipid particle] + octadecaprenyl diphosphate [lipid particle] + 0.0075075 prot_C5DPM6 [cytoplasm] -> diphosphate [lipid particle] + nonadecaprenyl diphosphate [lipid particle]
   Genes: C5DPM6_ZYGRC

829. cis-prenyltransferase step 17 (No1) (r_0297No1)
   isopentenyl diphosphate [lipid particle] + nonadecaprenyl diphosphate [lipid particle] + 0.0075075 prot_C5DPM6 [cytoplasm] -> diphosphate [lipid particle] + icosaprenyl diphosphate [lipid particle]
   Genes: C5DPM6_ZYGRC

830. cis-prenyltransferase step 18 (No1) (r_0298No1)
   icosaprenyl diphosphate [lipid particle] + isopentenyl diphosphate [lipid particle] + 0.0075075 prot_C5DPM6 [cytoplasm] -> diphosphate [lipid particle] + henicosaprenyl diphosphate [lipid particle]
   Genes: C5DPM6_ZYGRC

831. cis-prenyltransferase step 19 (No1) (r_0299No1)
   henicosaprenyl diphosphate [lipid particle] + isopentenyl diphosphate [lipid particle] + 0.0075075 prot_C5DPM6 [cytoplasm] -> diphosphate [lipid particle] + docosaprenyl diphosphate [lipid particle]
   Genes: C5DPM6_ZYGRC

832. cis-prenyltransferase step 15 (reversible) (No1) (r_0295_REVNo1)
   diphosphate [lipid particle] + octadecaprenyl diphosphate [lipid particle] + 8.4175e-05 prot_C5DPM6 [cytoplasm] -> heptadecaprenyl diphosphate [lipid particle] + isopentenyl diphosphate [lipid particle]
   Genes: C5DPM6_ZYGRC

833. cis-prenyltransferase step 14 (reversible) (No1) (r_0294_REVNo1)
   diphosphate [lipid particle] + heptadecaprenyl diphosphate [lipid particle] + 8.4175e-05 prot_C5DPM6 [cytoplasm] -> hexadecaprenyl diphosphate [lipid particle] + isopentenyl diphosphate [lipid particle]
   Genes: C5DPM6_ZYGRC

834. citrate to cis-aconitate(3-), cytoplasmic (arm) (arm_r_0303)
   citrate -> pmet_r_0303  (cytoplasm)
   Genes: C5DUM4_ZYGRC or C5E1M3_ZYGRC

835. citrate to cis-aconitate(3-), cytoplasmic (No1) (r_0303No1)
   1.382e-10 prot_C5DUM4 + pmet_r_0303 -> cis-aconitate + H2O  (cytoplasm)
   Genes: C5DUM4_ZYGRC

836. cis-aconitate(3-) to isocitrate (arm) (arm_r_2305)
   cis-aconitate + H2O -> pmet_r_2305  (cytoplasm)
   Genes: C5DUM4_ZYGRC or C5E1M3_ZYGRC

837. cis-aconitate(3-) to isocitrate (No1) (r_2305No1)
   1.382e-10 prot_C5DUM4 + pmet_r_2305 -> isocitrate  (cytoplasm)
   Genes: C5DUM4_ZYGRC

838. cis-aconitate(3-) to isocitrate (reversible) (arm) (arm_r_2305_REV)
   isocitrate -> pmet_r_2305_REV  (cytoplasm)
   Genes: C5DUM4_ZYGRC or C5E1M3_ZYGRC

839. cis-aconitate(3-) to isocitrate (reversible) (No1) (r_2305_REVNo1)
   1.382e-10 prot_C5DUM4 + pmet_r_2305_REV -> cis-aconitate + H2O  (cytoplasm)
   Genes: C5DUM4_ZYGRC

840. citrate to cis-aconitate(3-), cytoplasmic (reversible) (arm) (arm_r_0303_REV)
   cis-aconitate + H2O -> pmet_r_0303_REV  (cytoplasm)
   Genes: C5DUM4_ZYGRC or C5E1M3_ZYGRC

841. citrate to cis-aconitate(3-), cytoplasmic (reversible) (No1) (r_0303_REVNo1)
   1.382e-10 prot_C5DUM4 + pmet_r_0303_REV -> citrate  (cytoplasm)
   Genes: C5DUM4_ZYGRC

842. citrate to cis-aconitate(3-), cytoplasmic (reversible) (No2) (r_0303_REVNo2)
   1.382e-10 prot_C5E1M3 + pmet_r_0303_REV -> citrate  (cytoplasm)
   Genes: C5E1M3_ZYGRC

843. cis-aconitate(3-) to isocitrate (reversible) (No2) (r_2305_REVNo2)
   1.382e-10 prot_C5E1M3 + pmet_r_2305_REV -> cis-aconitate + H2O  (cytoplasm)
   Genes: C5E1M3_ZYGRC

844. cis-aconitate(3-) to isocitrate (No2) (r_2305No2)
   1.382e-10 prot_C5E1M3 + pmet_r_2305 -> isocitrate  (cytoplasm)
   Genes: C5E1M3_ZYGRC

845. citrate to cis-aconitate(3-), cytoplasmic (No2) (r_0303No2)
   1.382e-10 prot_C5E1M3 + pmet_r_0303 -> cis-aconitate + H2O  (cytoplasm)
   Genes: C5E1M3_ZYGRC

846. glycerol-3-phosphate dehydrogenase (fad) (No1) (r_0490No1)
   FAD [mitochondrion] + glycerol 3-phosphate [mitochondrion] + 7.6628e-05 prot_C5DSF8 [cytoplasm] -> dihydroxyacetone phosphate [mitochondrion] + FADH2 [mitochondrion]
   Genes: C5DSF8_ZYGRC

847. glycerol-3-phosphate dehydrogenase (NAD) (No1) (r_0492No1)
   dihydroxyacetone phosphate [mitochondrion] + H+ [mitochondrion] + NADH [mitochondrion] + 7.1225e-07 prot_C5DPR1 [cytoplasm] -> glycerol 3-phosphate [mitochondrion] + NAD [mitochondrion]
   Genes: ZYRO0A05390g [C5DPR1_ZYGRC]

848. itaconate-CoA ligase (ADP-forming) (No1) (r_0668No1)
   ATP [mitochondrion] + CoA [mitochondrion] + itaconate [mitochondrion] + 4.7241e-06 prot_C5DW24 [cytoplasm] + 4.7241e-06 prot_C5DYJ8 [cytoplasm] -> ADP [mitochondrion] + itaconyl-CoA [mitochondrion] + phosphate [mitochondrion]
   Genes: C5DYJ8_ZYGRC and C5DW24_ZYGRC

849. itaconate-CoA ligase (ADP-forming) (reversible) (No1) (r_0668_REVNo1)
   ADP [mitochondrion] + itaconyl-CoA [mitochondrion] + phosphate [mitochondrion] + 1.2626e-05 prot_C5DW24 [cytoplasm] + 1.2626e-05 prot_C5DYJ8 [cytoplasm] -> ATP [mitochondrion] + CoA [mitochondrion] + itaconate [mitochondrion]
   Genes: C5DYJ8_ZYGRC and C5DW24_ZYGRC

850. nucleoside diphosphate kinase (No1) (r_0802No1)
   ATP + dIDP + 1.3323e-07 prot_C5DWY9 -> ADP + dITP  (cytoplasm)
   Genes: C5DWY9_ZYGRC

851. nucleoside diphosphate kinase (reversible) (No1) (r_0802_REVNo1)
   ADP + dITP + 2.0886e-05 prot_C5DWY9 -> ATP + dIDP  (cytoplasm)
   Genes: C5DWY9_ZYGRC

852. nucleoside diphosphate kinase (No1) (r_0803No1)
   ATP + dUDP + 1.3323e-07 prot_C5DWY9 -> ADP + dUTP  (cytoplasm)
   Genes: C5DWY9_ZYGRC

853. nucleoside diphosphate kinase (reversible) (No1) (r_0803_REVNo1)
   ADP + dUTP + 2.0886e-05 prot_C5DWY9 -> ATP + dUDP  (cytoplasm)
   Genes: C5DWY9_ZYGRC

854. guanosine phosphorylase (No1) (r_0950No1)
   guanosine [mitochondrion] + phosphate [mitochondrion] + 4.7081e-06 prot_C5DYA3 [cytoplasm] -> alpha-D-ribose 1-phosphate(2-) [mitochondrion] + guanine [mitochondrion]
   Genes: C5DYA3_ZYGRC

855. guanosine phosphorylase (reversible) (No1) (r_0950_REVNo1)
   alpha-D-ribose 1-phosphate(2-) [mitochondrion] + guanine [mitochondrion] + 1.7581e-06 prot_C5DYA3 [cytoplasm] -> guanosine [mitochondrion] + phosphate [mitochondrion]
   Genes: C5DYA3_ZYGRC

856. B-hydroxyacyl-CoA dehydratase (trans-tetradec-2-enoyl-CoA) (No1) (r_2168No1)
   (S)-3-hydroxytetradecanoyl-CoA [endoplasmic reticulum membrane] + 1.382e-10 prot_C5E0T0 [cytoplasm] -> H2O [endoplasmic reticulum membrane] + trans-tetradec-2-enoyl-CoA [endoplasmic reticulum membrane]
   Genes: C5E0T0_ZYGRC

857. B-hydroxyacyl-CoA dehydratase (trans-tetradec-2-enoyl-CoA) (reversible) (No1) (r_2168_REVNo1)
   H2O [endoplasmic reticulum membrane] + trans-tetradec-2-enoyl-CoA [endoplasmic reticulum membrane] + 1.382e-10 prot_C5E0T0 [cytoplasm] -> (S)-3-hydroxytetradecanoyl-CoA [endoplasmic reticulum membrane]
   Genes: C5E0T0_ZYGRC

858. B-hydroxyacyl-CoA dehydratase (trans-hexadec-2-enoyl-CoA) (No1) (r_2169No1)
   (S)-3-hydroxypalmitoyl-CoA [endoplasmic reticulum membrane] + 1.382e-10 prot_C5E0T0 [cytoplasm] -> H2O [endoplasmic reticulum membrane] + trans-hexadec-2-enoyl-CoA [endoplasmic reticulum membrane]
   Genes: C5E0T0_ZYGRC

859. B-hydroxyacyl-CoA dehydratase (trans-hexadec-2-enoyl-CoA) (reversible) (No1) (r_2169_REVNo1)
   H2O [endoplasmic reticulum membrane] + trans-hexadec-2-enoyl-CoA [endoplasmic reticulum membrane] + 1.382e-10 prot_C5E0T0 [cytoplasm] -> (S)-3-hydroxypalmitoyl-CoA [endoplasmic reticulum membrane]
   Genes: C5E0T0_ZYGRC

860. B-hydroxyacyl-CoA dehydratase (trans-octadec-2-enoyl-CoA) (No1) (r_2170No1)
   3-hydroxyoctadecanoyl-CoA [endoplasmic reticulum membrane] + 1.382e-10 prot_C5E0T0 [cytoplasm] -> H2O [endoplasmic reticulum membrane] + trans-octadec-2-enoyl-CoA [endoplasmic reticulum membrane]
   Genes: C5E0T0_ZYGRC

861. B-hydroxyacyl-CoA dehydratase (trans-octadec-2-enoyl-CoA) (reversible) (No1) (r_2170_REVNo1)
   H2O [endoplasmic reticulum membrane] + trans-octadec-2-enoyl-CoA [endoplasmic reticulum membrane] + 1.382e-10 prot_C5E0T0 [cytoplasm] -> 3-hydroxyoctadecanoyl-CoA [endoplasmic reticulum membrane]
   Genes: C5E0T0_ZYGRC

862. B-hydroxyacyl-CoA dehydratase (trans-icos-2-enoyl-CoA) (No1) (r_2171No1)
   3-hydroxyicosanoyl-CoA [endoplasmic reticulum membrane] + 1.382e-10 prot_C5E0T0 [cytoplasm] -> H2O [endoplasmic reticulum membrane] + trans-icos-2-enoyl-CoA [endoplasmic reticulum membrane]
   Genes: C5E0T0_ZYGRC

863. B-hydroxyacyl-CoA dehydratase (trans-icos-2-enoyl-CoA) (reversible) (No1) (r_2171_REVNo1)
   H2O [endoplasmic reticulum membrane] + trans-icos-2-enoyl-CoA [endoplasmic reticulum membrane] + 1.382e-10 prot_C5E0T0 [cytoplasm] -> 3-hydroxyicosanoyl-CoA [endoplasmic reticulum membrane]
   Genes: C5E0T0_ZYGRC

864. B-hydroxyacyl-CoA dehydratase (trans-docos-2-enoyl-CoA) (No1) (r_2172No1)
   3-hydroxydocosanoyl-CoA [endoplasmic reticulum membrane] + 1.382e-10 prot_C5E0T0 [cytoplasm] -> H2O [endoplasmic reticulum membrane] + trans-docos-2-enoyl-CoA [endoplasmic reticulum membrane]
   Genes: C5E0T0_ZYGRC

865. B-hydroxyacyl-CoA dehydratase (trans-docos-2-enoyl-CoA) (reversible) (No1) (r_2172_REVNo1)
   H2O [endoplasmic reticulum membrane] + trans-docos-2-enoyl-CoA [endoplasmic reticulum membrane] + 1.382e-10 prot_C5E0T0 [cytoplasm] -> 3-hydroxydocosanoyl-CoA [endoplasmic reticulum membrane]
   Genes: C5E0T0_ZYGRC

866. B-hydroxyacyl-CoA dehydratase (trans-tetracos-2-enoyl-CoA) (No1) (r_2173No1)
   3-hydroxytetracosanoyl-CoA [endoplasmic reticulum membrane] + 1.382e-10 prot_C5E0T0 [cytoplasm] -> H2O [endoplasmic reticulum membrane] + trans-tetracos-2-enoyl-CoA [endoplasmic reticulum membrane]
   Genes: C5E0T0_ZYGRC

867. B-hydroxyacyl-CoA dehydratase (trans-tetracos-2-enoyl-CoA) (reversible) (No1) (r_2173_REVNo1)
   H2O [endoplasmic reticulum membrane] + trans-tetracos-2-enoyl-CoA [endoplasmic reticulum membrane] + 1.382e-10 prot_C5E0T0 [cytoplasm] -> 3-hydroxytetracosanoyl-CoA [endoplasmic reticulum membrane]
   Genes: C5E0T0_ZYGRC

868. B-hydroxyacyl-CoA dehydratase (trans-hexacos-2-enoyl-CoA) (No1) (r_2174No1)
   (S)-3-hydroxyhexacosanoyl-CoA [endoplasmic reticulum membrane] + 1.382e-10 prot_C5E0T0 [cytoplasm] -> H2O [endoplasmic reticulum membrane] + trans-hexacos-2-enoyl-CoA [endoplasmic reticulum membrane]
   Genes: C5E0T0_ZYGRC

869. B-hydroxyacyl-CoA dehydratase (trans-hexacos-2-enoyl-CoA) (reversible) (No1) (r_2174_REVNo1)
   H2O [endoplasmic reticulum membrane] + trans-hexacos-2-enoyl-CoA [endoplasmic reticulum membrane] + 1.382e-10 prot_C5E0T0 [cytoplasm] -> (S)-3-hydroxyhexacosanoyl-CoA [endoplasmic reticulum membrane]
   Genes: C5E0T0_ZYGRC